Ribosome 30S subunit in Massilia putida 6NM-7

Genome GCF_001941825.1 (Betaproteobacteria); 21 of 21 orthologous groups present.

- RpsA, Ribosomal protein S1 (COG0539): BVG12_RS27905 (WP_075795245.1, 568 aa)
- RpsB, Ribosomal protein S2 (COG0052): BVG12_RS07825 (WP_075791938.1, 248 aa)
- RpsC, Ribosomal protein S3 (COG0092): BVG12_RS21835 (WP_036240339.1, 264 aa)
- RpsD, Ribosomal protein S4 or related protein (COG0522): BVG12_RS21930 (WP_075794243.1, 207 aa)
- RpsE, Ribosomal protein S5 (COG0098): BVG12_RS21890 (WP_036240359.1, 172 aa)
- RpsF, Ribosomal protein S6 (COG0360): BVG12_RS12605 (WP_036232978.1, 127 aa)
- RpsG, Ribosomal protein S7 (COG0049): BVG12_RS21745 (WP_075794227.1, 156 aa)
- RpsH, Ribosomal protein S8 (COG0096): BVG12_RS21875 (WP_036240352.1, 131 aa)
- RpsI, Ribosomal protein S9 (COG0103): BVG12_RS24040 (WP_028102305.1, 130 aa)
- RpsJ, Ribosomal protein S10 (COG0051): BVG12_RS21760 (WP_005663509.1, 105 aa)
- RpsK, Ribosomal protein S11 (COG0100): BVG12_RS21925 (WP_036172227.1, 134 aa)
- RpsL, Ribosomal protein S12 (COG0048): BVG12_RS21740 (WP_036240557.1, 127 aa)
- RpsM, Ribosomal protein S13 (COG0099): BVG12_RS21920 (WP_036240369.1, 121 aa)
- RpsN, Ribosomal protein S14 (COG0199): BVG12_RS21870 (WP_075794239.1, 101 aa)
- RpsO, Ribosomal protein S15P/S13E (COG0184): BVG12_RS11295 (WP_036230908.1, 89 aa)
- RpsP, Ribosomal protein S16 (COG0228): BVG12_RS27190 (WP_075795126.1, 82 aa)
- RpsQ, Ribosomal protein S17 (COG0186): BVG12_RS21850 (WP_075794237.1, 90 aa)
- RpsR, Ribosomal protein S18 (COG0238): BVG12_RS12595 (WP_020656854.1, 96 aa)
- RpsS, Ribosomal protein S19 (COG0185): BVG12_RS21825 (WP_056449183.1, 91 aa)
- RpsT, Ribosomal protein S20 (COG0268): BVG12_RS28410 (WP_075795330.1, 88 aa)
- RpsU, Ribosomal protein S21 (COG0828): BVG12_RS15655 (WP_005665410.1, 70 aa)
